4-aminobutanoate degradation IV

Organism: Theobroma cacao
Source: CocoaCyc enzyme list, placed on PMN pathways by enzyme name (computationally predicted pathway/genome database)

Reactions in order:
1. 4-aminobutanoate + pyruvate => succinate semialdehyde + L-alanine (EC 2.6.1.96; RXN-6902)
   enzyme: gamma aminobutyrate transaminase, encoded by Thecc.01G172800
2. succinate semialdehyde + H2O + NAD+ => succinate + NADH + 2 H+ (EC 1.2.1.24; SUCCINATE-SEMIALDEHYDE-DEHYDROGENASE-RXN)
   enzyme: succinate semialdehyde dehydrogenase (NAD+), encoded by Thecc.07G192200

Genes (2): Thecc.01G172800, Thecc.07G192200

Identifier: PWY-6473
Synonyms: GABA metabolism during fruit ripening; 4-aminobutyrate degradation IV; 4-aminobutanoic acid degradation IV
Pathway class: 4-Aminobutanoate Degradation
Evidence in the reference record: computational

Summary (from the reference record of this pathway):
General background: 4-aminobutyrate (syn. γ-aminobutyrate - GABA), a non-protein amino acid represents an important component of the free amino acid pool in plants [PMID 10529826]. It has been demonstrated that GABA is involved in many physiological incidents in plants such as stress protection, contribution to C:N balance, regulation of cytosolic pH, defense against pathogens, and a role of osmoregulation in the cell (for comprehensive review see [PMID 15003233]. In addition a new role has been attributed to GABA, the role of a signaling compound involved in plant glutamate regulation [PMID 14624837] [PMID 15003233]. About the pathway: The degradation of γ:-aminobutyrate (also referred to as GABA shunt) comprises basically three enzymatic steps, a decarboyxlation step from glutamate (compare L-glutamate degradation IV), a transamination step that converts GABA into succinic semialdehyde followed by a dehydrogenase that forms succinate. Succinate than may enter the TCA cycle II (plants and fungi) which is a central component of carbohydrate metabolism. The following enzyme, succinic semialdehyde dehydrogenase (SSADH) can catalyze the turnover of the semialdehyde to succinate either using NAD or NADP as cofactors. So far only the NAD-dependent succinic semialdehyde dehydrogenase has been identified and characterized in <Arabidopsis thaliana [PMID 12740438] [PMID 10517851]. Arabiodpsis mutants deficient in SSADH are characterized by the accumulation of reactive oxygen intermediates (ROI) that causes necrotic lesions and dwarfism. Moreover these plants accumulate γ-hydroxybutyrate a side product which may be the reason for observed aberrant phenotypes indicating a possible relationship between GABA shunt and the occurrence of ROI [PMID 15642352]. About This Pathway 4-aminobutanoate is a neurotransmitter inhibitor and is known to lower the blood pressure in humans [PMID 12627188]. The foods containing 4-aminobutanoate or GABA receives a lot of attention due to their known human health benefits. Wheat germ, wine and chocolate are some of the food products containing 4-aminobutanoate. Several plants synthesize GABA under stress conditions such as anaerobic conditions, low pH, low or high temperatures, darkness, and mechanical manipulation. GABA in plants provides protection against oxidative stress, and is also involved in pollen growth and development. Solanum lycopersicum plants have relatively higher levels of GABA [PMID 17955994], the molecular mechanism underlying GABA accumulation and catabolism is only now being revealed with several enzymes in this pathways being cloned and characterized [PMID 18713763]. It is currently assumed that the main GABA transaminase in plants utilizes pyruvate rather than 2-ketoglutarate. In Arabidopsis thaliana, only the AT3G22200-LER gene, which encodes a pyruvate-dependent transminase (GABA-TP), have been isolated. In an in vitro study, recombinant Arabidopsis GABA-TP used pyruvate and glyoxylate but not 2;-ketoglutarate as an amine acceptor. The GABA contents in flowers of an Arabidopsis GABA-TP-disrupted mutant were 100-fold higher than those measured in wild-type plants [PMID 12859897]. Transaminase activity has also been studied in soybean seeds, rice roots, tobacco leaves, radish mature leaves, tomato leaves and potato tubers, and in all of these cases, pyruvate-dependent activities were 1.2-19 times higher than 2-ketoglutarate-dependent activities [PMID 16658005, 16663565]. The dehydrogenases studied from plants so far appear to prefer NAD [PMID 18713763].
